# Xylene degradation - Citrobacter sp. TSA-1
KEGG pathway cib00622
Organism: Citrobacter sp. TSA-1 (Prokaryotes > Bacteria > Enterobacteria > Citrobacter)
Genes are placed on KEGG's reference pathway by orthology. The organism may not use every step.
Class: Metabolism > Xenobiotics biodegradation and metabolism

Reactions:
* 2-Hydroxy-2,4-pentadienoate => 4-Hydroxy-2-oxopentanoate. 2-Hydroxy-2,4-pentadienoate + H2O <=> 4-Hydroxy-2-oxopentanoate (R02601, EC 4.2.1.80). Catalysed by 2-keto-4-pentenoate hydratase: mhpD (HF677_018180).
* 4-Hydroxy-2-oxopentanoate => Pyruvate + Acetaldehyde. Acetaldehyde + Pyruvate <=> 4-Hydroxy-2-oxopentanoate (R00750, EC 4.1.3.39). Catalysed by 4-hydroxy 2-oxovalerate aldolase: dmpG (HF677_018170).
* Acetaldehyde <=> Acetyl-CoA. Acetaldehyde + CoA + NAD+ <=> Acetyl-CoA + NADH + H+ (R00228, EC 1.2.1.10). Catalysed by acetaldehyde dehydrogenase: HF677_018175.
* 2-Hydroxy-5-methyl-cis,cis-muconate <=> 2-Oxo-5-methyl-cis-muconate (R05389, EC 5.3.2.6). Catalysed by 4-oxalocrotonate tautomerase: pptA (HF677_011730), HF677_012625.
